Vancomycin resistance - Gemella sanguinis
KEGG pathway gsa01502
Organism: Gemella sanguinis (Prokaryotes > Bacteria > Bacilli > Gemella)
The steps and any description are KEGG's general ones. This genome's genes are matched to them by orthology.
Only part of this genome's gene assignments is listed here.
Class: Human Diseases > Drug resistance: antimicrobial

Genes:
  alr (FOC50_06255): alanine racemase [K01775; EC 5.1.1.1]
  alr (FOC50_07610): alanine racemase [K01775; EC 5.1.1.1]
  murF (FOC50_00700): UDP-N-acetylmuramoyl-tripeptide--D-alanyl-D-alanine ligase [K01929; EC 6.3.2.10]
